1-deoxy-D-xylulose 5-phosphate biosynthesis in Thermomonas haemolytica

Class: Metabolic intermediate biosynthesis. Proteins placed by automatic annotation (unreviewed entries).

Sub-pathway: 1-deoxy-D-xylulose 5-phosphate from D-glyceraldehyde 3-phosphate and pyruvate
Step 1 of 1: 1-deoxy-D-xylulose-5-phosphate synthase (EC 2.2.1.7). Genes: dxs (EDC34_101461, A0A4R3NBF7)
  D-glyceraldehyde 3-phosphate + pyruvate + H(+) = 1-deoxy-D-xylulose 5-phosphate + CO2 [RHEA:12605]
